One subsystem of phaeogem Undaria pinnatifida, a genome-scale metabolic model of Undaria pinnatifida: 4 reactions and 32 genes.

1. N-acylsphingosine galactosyltransferase
   a sphingosine ceramide + UDP-α-D-galactose → H+ + UDP + a β-D-galactosyl-N-acylsphingosine  (cytosol)
   Genes: (UNPIN0082CG0100) or (UNPIN0328CG0030) or (UNPIN0082CG0090)

2. RXN-18301
   3'-phosphoadenylyl-sulfate + a β-D-galactosyl-N-acylsphingosine → a galactosylceramide sulfate + adenosine 3',5'-bisphosphate + H+  (cytosol)
   Genes: (UNPIN2420CG0010 and UNPIN0249CG0020 and UNPIN0447CG0020 and UNPIN2514CG0010) or (UNPIN1162CG0030 and UNPIN0728CG0080 and UNPIN1162CG0040 and UNPIN0848CG0050 and UNPIN1162CG0020 and UNPIN0572CG0020 and UNPIN1162CG0010) or (UNPIN0454CG0070 and UNPIN0620CG0060 and UNPIN2471CG0010 and UNPIN2846CG0020 and UNPIN0240CG0350) or (UNPIN1752CG0010) or (UNPIN2471CG0010 and UNPIN0240CG0350 and UNPIN2846CG0020) or (UNPIN0072CG0040) or (UNPIN0454CG0070) or (UNPIN0620CG0060) or (UNPIN0046CG0230) or (UNPIN2900CG0010 and UNPIN0381CG0010) or (UNPIN2834CG0010 and UNPIN2900CG0010 and UNPIN0381CG0010) or (UNPIN0728CG0080 and UNPIN1162CG0040 and UNPIN0848CG0050 and UNPIN1162CG0020 and UNPIN0572CG0020 and UNPIN1162CG0010) or (UNPIN0238CG0100) or (UNPIN1162CG0030) or (UNPIN0072CG0030)

3. RXN-18302
   UDP-α-D-galactose + a β-D-galactosyl-N-acylsphingosine → H+ + a digalactosylceramide + UDP  (cytosol)
   Genes: (UNPIN0067CG0320) or (UNPIN1830CG0030 and UNPIN0204CG0080) or (UNPIN2529CG0010) or (UNPIN1830CG0040)

4. 3'-Phosphoadenylylsulfate:digalactosylceramide 3'-sulfotransferase
   3'-phosphoadenylyl-sulfate + a digalactosylceramide → a digalactosylceramide sulfate + adenosine 3',5'-bisphosphate + H+  (cytosol)
   Genes: (UNPIN1162CG0030 and UNPIN0728CG0080 and UNPIN1162CG0040 and UNPIN0848CG0050 and UNPIN1162CG0020 and UNPIN0572CG0020 and UNPIN1162CG0010) or (UNPIN0072CG0040) or (UNPIN0620CG0060) or (UNPIN0454CG0070) or (UNPIN0046CG0230) or (UNPIN1752CG0010) or (UNPIN2471CG0010 and UNPIN0240CG0350 and UNPIN2846CG0020) or (UNPIN2900CG0010 and UNPIN0381CG0010) or (UNPIN2834CG0010 and UNPIN2900CG0010 and UNPIN0381CG0010) or (UNPIN0728CG0080 and UNPIN1162CG0040 and UNPIN0848CG0050 and UNPIN1162CG0020 and UNPIN0572CG0020 and UNPIN1162CG0010) or (UNPIN2420CG0010 and UNPIN0249CG0020 and UNPIN0447CG0020 and UNPIN2514CG0010) or (UNPIN0238CG0100) or (UNPIN1162CG0030) or (UNPIN0454CG0070 and UNPIN0620CG0060 and UNPIN2471CG0010 and UNPIN2846CG0020 and UNPIN0240CG0350) or (UNPIN0072CG0030)

Subsystem: gala-series glycosphingolipids biosynthesis